Clusters of the STRING functional association network
Organism: Acinetobacter indicus

Choline metabolic process, and Regulation of secretion: CTZ23_07255, CTZ23_07260, betI, betB, betA
Mixed, incl. FAD dependent oxidoreductase, and Major Facilitator Superfamily: GCA_001922645_00976, GCA_001922645_00977, GCA_001922645_00978, GCA_001922645_00981, GCA_001922645_00982
Mixed, incl. Lipopolysaccharide biosynthesis, and Lipopolysaccharide transport: CTZ23_03045, lptG, lptF, surA, lptD, CTZ23_08110, CTZ23_08105, CTZ23_08095, CTZ23_08090, CTZ23_08085, CTZ23_08080, msbA, lpxK, kdsB, CTZ23_08050, CTZ23_08045, CTZ23_08040, gspI, gspJ, CTZ23_08025, ung, CTZ23_08010, tadA, CTZ23_08000, cmk, CTZ23_07990, CTZ23_07980, kdsA, lpxH, CTZ23_05685, CTZ23_05680, CTZ23_05675, GCA_001922645_01682, GCA_001922645_01683, GCA_001922645_01684, GCA_001922645_01685, lptB, lptA, lptC, CTZ23_05645, CTZ23_05640, lpxB, lpxA, fabZ, lpxD, CTZ23_10095, lpxL, lpxC, CTZ23_00725
Lipopolysaccharide biosynthesis, and Lipopolysaccharide transport: CTZ23_03045, lptG, lptF, lpxK, kdsB, kdsA, lpxH, CTZ23_05685, CTZ23_05680, CTZ23_05675, GCA_001922645_01682, GCA_001922645_01683, GCA_001922645_01684, GCA_001922645_01685, lptB, lptA, lptC, CTZ23_05645, CTZ23_05640, lpxB, lpxA, fabZ, lpxD, CTZ23_10095, lpxL, lpxC, CTZ23_00725
Lipopolysaccharide biosynthesis: lpxK, kdsB, kdsA, lpxH, CTZ23_05645, CTZ23_05640, lpxB, lpxA, fabZ, lpxD, lpxC, CTZ23_00725
Lipopolysaccharide biosynthesis, and SIS domain: lpxK, kdsB, kdsA, CTZ23_05645, CTZ23_05640, CTZ23_00725
Lipid A biosynthesis: lpxH, lpxB, lpxA, fabZ, lpxD, lpxC
Mixed, incl. Lipopolysaccharide transport, and Regulation of translational initiation: lptG, lptF, CTZ23_05685, CTZ23_05680, CTZ23_05675, GCA_001922645_01682, GCA_001922645_01683, GCA_001922645_01684, GCA_001922645_01685, lptB, lptA, lptC
Mixed, incl. Barrel-sandwich domain of CusB or HlyD membrane-fusion, and ABC transporter transmembrane region: CTZ23_05675, GCA_001922645_01682, GCA_001922645_01683, GCA_001922645_01684, GCA_001922645_01685
Mixed, incl. rRNA pseudouridine synthase activity, and 50S ribosome-binding GTPase: cgtA, ychF, prmC, prfA, rluD, pth, CTZ23_13290
Lipopolysaccharide transport: lptG, lptF, lptB, lptA, lptC
Mixed, incl. Protein transport across the cell outer membrane, and Peptidoglycan turnover: surA, lptD, CTZ23_08110, CTZ23_08105, CTZ23_08095, CTZ23_08090, CTZ23_08085, CTZ23_08080, msbA, CTZ23_08050, CTZ23_08045, CTZ23_08040, gspI, gspJ, CTZ23_08025, ung, CTZ23_08010, tadA, CTZ23_08000, cmk, CTZ23_07990, CTZ23_07980
Mixed, incl. Protein transport across the cell outer membrane, and TatD related DNase: CTZ23_08050, CTZ23_08045, CTZ23_08040, gspI, gspJ, CTZ23_08025, ung, CTZ23_08010, tadA, CTZ23_08000, cmk, CTZ23_07990, CTZ23_07980
Mixed, incl. Cytosolic ribosome, and MafB19-like deaminase: ung, CTZ23_08010, tadA, CTZ23_08000, cmk, CTZ23_07990
Protein transport across the cell outer membrane, and TatD related DNase: CTZ23_08050, CTZ23_08045, CTZ23_08040, gspI, gspJ, CTZ23_08025
Mixed, incl. NUBPL iron-transfer P-loop NTPase, and Biopolymer transport protein ExbD/TolR: CTZ23_08095, CTZ23_08090, CTZ23_08085, CTZ23_08080, msbA
Mixed, incl. Establishment of protein localization, and OmpA family: lolA, GCA_001922645_00427, pal, tolB, tolA, tolR, tolQ, ybgC, CTZ23_03500, CTZ23_03495, CTZ23_09320, CTZ23_08500, tolR-2, tolQ-2, CTZ23_08485, CTZ23_08480, CTZ23_08475, CTZ23_08470, CTZ23_08465, CTZ23_08460, CTZ23_08445, CTZ23_08420, cas1, CTZ23_00310, CTZ23_06400, bamE, bamA, CTZ23_10110, lolD, GCA_001922645_01983, GCA_001922645_01984, GCA_001922645_01989, greB, CTZ23_10585, CTZ23_10600, htpX, bamD, CTZ23_11005, lolB, CTZ23_13050, CTZ23_13045, CTZ23_13035, CTZ23_13030, CTZ23_13025, CTZ23_13020, yddG, CTZ23_12490, CTZ23_02325
Mixed, incl. Establishment of protein localization, and TonB-dependent Receptor Plug Domain: lolA, pal, tolB, tolA, tolR, tolQ, ybgC, CTZ23_09320, CTZ23_08500, tolR-2, tolQ-2, CTZ23_08485, CTZ23_08480, CTZ23_08475, CTZ23_08470, CTZ23_08465, CTZ23_08460, CTZ23_08445, CTZ23_08420, cas1, CTZ23_00310, CTZ23_06400, bamE, bamA, CTZ23_10110, lolD, GCA_001922645_01983, GCA_001922645_01984, bamD, CTZ23_11005, lolB, CTZ23_13050, CTZ23_13045, CTZ23_13035, CTZ23_13030, CTZ23_13025, CTZ23_13020, yddG, CTZ23_12490, CTZ23_02325
Mixed, incl. Localization within membrane, and Siderophore transmembrane transporter activity: lolA, pal, tolB, tolA, tolR, tolQ, ybgC, CTZ23_09320, CTZ23_00310, CTZ23_06400, bamE, bamA, CTZ23_10110, lolD, GCA_001922645_01983, GCA_001922645_01984, bamD, CTZ23_11005, lolB, CTZ23_13050, CTZ23_13045, CTZ23_13035, CTZ23_13030, CTZ23_13025, CTZ23_13020, yddG, CTZ23_12490, CTZ23_02325
Mixed, incl. Localization within membrane, and OmpA family: lolA, pal, tolB, tolA, tolR, tolQ, ybgC, CTZ23_09320, CTZ23_00310, CTZ23_06400, bamE, bamA, CTZ23_10110, lolD, bamD, CTZ23_11005, lolB
Lipoprotein localization: lolA, CTZ23_10110, lolD, CTZ23_11005, lolB
Mixed, incl. Protein import, and Energy transducer activity: pal, tolB, tolA, tolR, tolQ, ybgC
Mixed, incl. Siderophore transmembrane transporter activity, and Export across plasma membrane: GCA_001922645_01983, GCA_001922645_01984, CTZ23_13050, CTZ23_13045, CTZ23_13035, CTZ23_13030, CTZ23_13025, CTZ23_13020, yddG, CTZ23_12490, CTZ23_02325
Mixed, incl. Biopolymer transport protein ExbD/TolR, and Energy transducer activity: CTZ23_13050, CTZ23_13045, CTZ23_13035, CTZ23_13030, CTZ23_13025
Mostly uncharacterized, incl. AAA domain, and GGDEF domain: CTZ23_08500, tolR-2, tolQ-2, CTZ23_08485, CTZ23_08480, CTZ23_08475, CTZ23_08470, CTZ23_08465, CTZ23_08460, CTZ23_08445, CTZ23_08420, cas1
Mixed, incl. GGDEF domain, and Bacteriocin transport: CTZ23_08500, tolR-2, tolQ-2, CTZ23_08485, CTZ23_08480, CTZ23_08475, CTZ23_08470
Aminoacyl-tRNA synthetase, and DNA topoisomerase type II (double strand cut, ATP-hydrolyzing) activity: aspS, serS, valS, parC, ileS, argS, tyrS, gyrB, cysS, parE, proS, metG, gyrA, leuS, thrS, pheS, pheT
Mixed, incl. AAA domain, and Response to virus: CTZ23_08465, CTZ23_08460, CTZ23_08445, CTZ23_08420, cas1
OmpA family, and Peptidase M48: GCA_001922645_00427, CTZ23_03500, CTZ23_03495, GCA_001922645_01989, CTZ23_10600, htpX
Aminoacyl-tRNA synthetase: aspS, valS, ileS, argS, tyrS, proS, metG, leuS, pheS, pheT
Mixed, incl. Efflux transmembrane transporter activity, and Biotin-lipoyl like: CTZ23_11180, CTZ23_11185, CTZ23_11190, CTZ23_11195, adeK, CTZ23_11205, CTZ23_11210, GCA_001922645_00195, CTZ23_14985, CTZ23_14990, CTZ23_14995, CTZ23_15000, GCA_001922645_00422, GCA_001922645_00423, GCA_001922645_00424, GCA_001922645_00425, GCA_001922645_00426, CTZ23_07605, CTZ23_07590, CTZ23_14030, CTZ23_08525, CTZ23_08520, CTZ23_08515, CTZ23_08510, CTZ23_08505, GCA_001922645_01522, CTZ23_07205, CTZ23_07210, CTZ23_07215, GCA_001922645_02213, GCA_001922645_02214, CTZ23_10620, GCA_001922645_02872, CTZ23_12705, macB, macA, lptE, CTZ23_12675
Mixed, incl. Efflux transmembrane transporter activity, and Biotin-lipoyl like: CTZ23_11180, CTZ23_11185, CTZ23_11190, CTZ23_11195, adeK, CTZ23_11205, CTZ23_11210, GCA_001922645_00195, CTZ23_14985, CTZ23_14990, CTZ23_14995, CTZ23_15000, GCA_001922645_00422, GCA_001922645_00423, GCA_001922645_00424, GCA_001922645_00425, GCA_001922645_00426, CTZ23_07605, CTZ23_07590, CTZ23_14030, GCA_001922645_01522, CTZ23_07205, CTZ23_07210, CTZ23_07215, GCA_001922645_02213, GCA_001922645_02214, CTZ23_10620, GCA_001922645_02872, CTZ23_12705, macB, macA, lptE, CTZ23_12675
Mixed, incl. Efflux transmembrane transporter activity, and Encapsulin nanocompartment: CTZ23_11180, CTZ23_11185, CTZ23_11190, CTZ23_11195, adeK, CTZ23_11205, CTZ23_11210, GCA_001922645_00195, CTZ23_14985, CTZ23_14990, CTZ23_14995, CTZ23_15000, CTZ23_14030, CTZ23_07205, CTZ23_07210, CTZ23_07215, GCA_001922645_02213, GCA_001922645_02214, CTZ23_10620, GCA_001922645_02872, CTZ23_12705, macB, macA, lptE
Mixed, incl. Efflux transmembrane transporter activity, and Encapsulin nanocompartment: CTZ23_11180, CTZ23_11185, CTZ23_11190, CTZ23_11195, adeK, CTZ23_11205, CTZ23_11210, CTZ23_14030, CTZ23_07205, CTZ23_07210, CTZ23_07215, GCA_001922645_02213, GCA_001922645_02214, CTZ23_10620, GCA_001922645_02872, CTZ23_12705, macB, macA, lptE
Mixed, incl. beta-Lactam resistance, and Encapsulin nanocompartment: CTZ23_11180, CTZ23_11185, CTZ23_11190, CTZ23_11195, adeK, CTZ23_11205, CTZ23_11210, CTZ23_14030, CTZ23_10620, CTZ23_12705, macB, macA, lptE
beta-Lactam resistance: CTZ23_11190, CTZ23_11195, adeK, CTZ23_14030, CTZ23_10620
Anticodon-binding domain of tRNA ligase, and arginyl-tRNA aminoacylation: ileS, argS, proS, metG, leuS
Outer membrane efflux protein, and ABC-2 type transporter: CTZ23_07205, CTZ23_07210, CTZ23_07215, GCA_001922645_02213, GCA_001922645_02872
Xenobiotic transmembrane transporter activity, and HlyD family secretion protein: GCA_001922645_00195, CTZ23_14985, CTZ23_14990, CTZ23_14995, CTZ23_15000
Mixed, incl. Barrel-sandwich domain of CusB or HlyD membrane-fusion, and DDE transposase sub-family: GCA_001922645_00422, GCA_001922645_00423, GCA_001922645_00424, GCA_001922645_00425, GCA_001922645_00426, GCA_001922645_01522
